Organism: Psychroflexus sediminis. Proteins placed by automatic annotation (unreviewed entries).

Sub-pathway: dUMP from dCTP (dUTP route)
Step 2 of 2: dUTP diphosphatase (EC 3.6.1.23). Genes: dut (SAMN04488027_10783, A0A1G7X667)
  dUTP + H2O = dUMP + diphosphate + H(+) [RHEA:10248]

Pathway: dUMP biosynthesis (pyrimidine metabolism) in Psychroflexus sediminis.
